Porphyrin metabolism - Hirschia baltica
KEGG pathway hba00860
Organism: Hirschia baltica (Prokaryotes > Bacteria > Alphaproteobacteria > Hirschia)
Genes are placed on KEGG's reference pathway by orthology. The organism may not use every step.
Class: Metabolism > Metabolism of cofactors and vitamins

Cobalamin biosynthesis, cobyrinate a,c-diamide => cobalamin (module M00122, complete in this genome)
(1) Cob(II)yrinate a,c diamide => Adenosyl cobyrinate a,c diamide. 2 ATP + 2 Cob(II)yrinate a,c diamide + [Reduced NADPH---hemoprotein reductase] <=> 2 Triphosphate + 2 Adenosyl cobyrinate a,c diamide + [Oxidized NADPH---hemoprotein reductase] (R12184, EC 2.5.1.17). Catalysed by cob(I)alamin adenosyltransferase: Hbal_0246; cob(I)alamin adenosyltransferase: Hbal_2154.
(2) Adenosyl cobyrinate a,c diamide => Adenosyl cobyrinate hexaamide. Adenosyl cobyrinate a,c diamide + 4 L-Glutamine + 4 ATP + 4 H2O <=> Adenosyl cobyrinate hexaamide + 4 L-Glutamate + 4 Orthophosphate + 4 ADP (R05225, EC 6.3.5.10). Catalysed by adenosylcobyric acid synthase: Hbal_2159.
(3) Adenosyl cobyrinate hexaamide => Adenosyl cobinamide. ATP + Adenosyl cobyrinate hexaamide + (R)-1-Aminopropan-2-ol <=> ADP + Orthophosphate + Adenosyl cobinamide (R07302, EC 6.3.1.10). Catalysed by cobalamin biosynthesis protein CobC: Hbal_2161; adenosylcobinamide-phosphate synthase: Hbal_2160.
(4) Adenosyl cobinamide => Adenosyl cobinamide phosphate. Adenosyl cobinamide + ATP <=> Adenosyl cobinamide phosphate + ADP (R05221, EC 2.7.1.156). Catalysed by adenosylcobinamide kinase / adenosylcobinamide-phosphate guanylyltransferase: Hbal_2162. Alternatively: Adenosyl cobinamide + GTP <=> Adenosyl cobinamide phosphate + GDP (R06558, EC 2.7.1.156). Catalysed by adenosylcobinamide kinase / adenosylcobinamide-phosphate guanylyltransferase: Hbal_2162.
  Alternative to steps 3-4: Adenosyl cobyrinate hexaamide => Adenosyl cobinamide phosphate. Adenosyl cobyrinate hexaamide + D-1-Aminopropan-2-ol O-phosphate + ATP <=> Adenosyl cobinamide phosphate + ADP + Orthophosphate (R06529, EC 6.3.1.10). Catalysed by cobalamin biosynthesis protein CobC: Hbal_2161; adenosylcobinamide-phosphate synthase: Hbal_2160.
(5) Adenosyl cobinamide phosphate => Adenosine-GDP-cobinamide. Adenosyl cobinamide phosphate + GTP <=> Adenosine-GDP-cobinamide + Diphosphate (R05222, EC 2.7.7.62). Catalysed by adenosylcobinamide kinase / adenosylcobinamide-phosphate guanylyltransferase: Hbal_2162.
(6) New starting compound: Dimethylbenzimidazole => N1-(5-Phospho-alpha-D-ribosyl)-5,6-dimethylbenzimidazole. Nicotinate D-ribonucleotide + Dimethylbenzimidazole <=> Nicotinate + N1-(5-Phospho-alpha-D-ribosyl)-5,6-dimethylbenzimidazole + H+ (R04148, EC 2.4.2.21). Catalysed by nicotinate-nucleotide--dimethylbenzimidazole phosphoribosyltransferase: Hbal_1436, Hbal_2151.
(7) N1-(5-Phospho-alpha-D-ribosyl)-5,6-dimethylbenzimidazole => alpha-Ribazole. N1-(5-Phospho-alpha-D-ribosyl)-5,6-dimethylbenzimidazole + H2O <=> alpha-Ribazole + Orthophosphate (R04594, EC 3.1.3.73). Catalysed by alpha-ribazole phosphatase: Hbal_2153.
(8) Adenosine-GDP-cobinamide + alpha-Ribazole => Cobamide coenzyme. Cobamide coenzyme + GMP <=> Adenosine-GDP-cobinamide + alpha-Ribazole (R05223, EC 2.7.8.26). Catalysed by adenosylcobinamide-GDP ribazoletransferase: Hbal_2152.

Heme biosynthesis, plants and bacteria, glutamate => heme (module M00121, partly present)
(1) L-Glutamate => L-Glutamyl-tRNA(Glu). tRNA(Glu) + L-Glutamate + ATP <=> L-Glutamyl-tRNA(Glu) + Diphosphate + AMP (R05578, EC 6.1.1.17). Catalysed by glutamyl-tRNA synthetase: Hbal_1702, Hbal_1889.
(2) L-Glutamyl-tRNA(Glu) => (S)-4-Amino-5-oxopentanoate. Reaction R04109. No gene is listed for this step.
(3) (S)-4-Amino-5-oxopentanoate => 5-Aminolevulinate. Reaction R02272. No gene is listed for this step.
(4) 5-Aminolevulinate => Porphobilinogen. 2 5-Aminolevulinate <=> Porphobilinogen + 2 H2O (R00036, EC 4.2.1.24). Catalysed by porphobilinogen synthase: Hbal_1365.
(5) Porphobilinogen => Hydroxymethylbilane. 4 Porphobilinogen + H2O <=> Hydroxymethylbilane + 4 Ammonia (R00084, EC 2.5.1.61). Catalysed by hydroxymethylbilane synthase: Hbal_0073.
(6) Hydroxymethylbilane => Uroporphyrinogen III. Hydroxymethylbilane <=> Uroporphyrinogen III + H2O (R03165, EC 4.2.1.75). Catalysed by uroporphyrinogen-III synthase: Hbal_0072.
(7) Uroporphyrinogen III => Coproporphyrinogen III. Uroporphyrinogen III <=> Coproporphyrinogen III + 4 CO2 (R03197, EC 4.1.1.37). Catalysed by uroporphyrinogen decarboxylase: Hbal_3149.
(8) Coproporphyrinogen III => Protoporphyrinogen IX. Coproporphyrinogen III + Oxygen <=> Protoporphyrinogen IX + 2 CO2 + 2 H2O (R03220, EC 1.3.3.3). Catalysed by coproporphyrinogen III oxidase: Hbal_0740.
(9) Protoporphyrinogen IX => Protoporphyrin. Protoporphyrinogen IX + 3 Acceptor <=> Protoporphyrin + 3 Reduced acceptor (R12605, EC 1.3.99.-). Catalysed by protoporphyrinogen IX oxidase: Hbal_3151.
(10) Protoporphyrin => Heme. Protoporphyrin + Fe2+ <=> Heme + 2 H+ (R00310, EC 4.98.1.1). Catalysed by protoporphyrin/coproporphyrin ferrochelatase: Hbal_3150.

Further reactions
  Uroporphyrinogen III => Precorrin 2. 2 S-Adenosyl-L-methionine + Uroporphyrinogen III <=> 2 S-Adenosyl-L-homocysteine + Precorrin 2 (R03194, EC 2.1.1.107). Catalysed by uroporphyrin-III C-methyltransferase: Hbal_0501, Hbal_2778.
  Hydrogenobyrinate a,c diamide => Cob(II)yrinate a,c diamide. Hydrogenobyrinate a,c diamide + Cobalt ion + ATP + H2O <=> Cob(II)yrinate a,c diamide + Orthophosphate + ADP + H+ (R05227, EC 6.6.1.2). Catalysed by cobaltochelatase CobS: Hbal_0788; cobaltochelatase CobT: Hbal_0789.
  Coproporphyrin III => Fe-coproporphyrin III. Fe-coproporphyrin III + 2 H+ <=> Coproporphyrin III + Fe2+ (R11329, EC 4.99.1.9). Catalysed by protoporphyrin/coproporphyrin ferrochelatase: Hbal_3150.
  Glycine => 5-Aminolevulinate. Succinyl-CoA + Glycine <=> 5-Aminolevulinate + CoA + CO2 (R00830, EC 2.3.1.37). Catalysed by 5-aminolevulinate synthase: Hbal_1370.
  Cob(I)yrinate a,c diamide => Adenosyl cobyrinate a,c diamide. Cob(I)yrinate a,c diamide + ATP <=> Adenosyl cobyrinate a,c diamide + Triphosphate (R05220, EC 2.5.1.17). Catalysed by cob(I)alamin adenosyltransferase: Hbal_0246; cob(I)alamin adenosyltransferase: Hbal_2154.
  Uroporphyrinogen I => Coproporphyrinogen I. Uroporphyrinogen I <=> Coproporphyrinogen I + 4 CO2 (R04972, EC 4.1.1.37). Catalysed by uroporphyrinogen decarboxylase: Hbal_3149.
  Fe2+ => Fe3+. Oxygen + 4 Fe2+ + 4 H+ <=> 4 Fe3+ + 2 H2O (R00078, EC 1.16.3.1). Catalysed by bacterioferritin: Hbal_0322.
  Heme => Heme O. Heme + H2O + trans,trans-Farnesyl diphosphate <=> Heme O + Diphosphate (R07411, EC 2.5.1.141). Catalysed by heme o synthase: Hbal_1025.
  Heme O => Heme A. Heme O + H2O + 2 Acceptor <=> Heme A + 2 Reduced acceptor (R07412, EC 1.17.99.9). Catalysed by heme a synthase: Hbal_1882.
  Cob(I)alamin => Cobamide coenzyme. ATP + Cob(I)alamin <=> Triphosphate + Cobamide coenzyme (R01492, EC 2.5.1.17). Catalysed by cob(I)alamin adenosyltransferase: Hbal_0246; cob(I)alamin adenosyltransferase: Hbal_2154.
  Cobinamide => Adenosyl cobinamide. ATP + Cobinamide <=> Triphosphate + Adenosyl cobinamide (R07268, EC 2.5.1.17). Catalysed by cob(I)alamin adenosyltransferase: Hbal_0246; cob(I)alamin adenosyltransferase: Hbal_2154.

Modules complete in this genome
  Cobalamin biosynthesis, cobyrinate a,c-diamide => cobalamin (M00122)
